RNA polymerase - Pseudomonas promysalinigenes
KEGG pathway pprg03020
Organism: Pseudomonas promysalinigenes (Prokaryotes > Bacteria > other Gammaproteobacteria > Pseudomonas)
The steps and any description are KEGG's general ones. This genome's genes are matched to them by orthology.
Only part of this genome's gene assignments is listed here.
Class: Genetic Information Processing > Transcription

Genes:
  rpoA (HU725_002420): DNA-directed RNA polymerase subunit alpha [K03040; EC 2.7.7.6]
  rpoB (HU725_002260): DNA-directed RNA polymerase subunit beta [K03043; EC 2.7.7.6]
  rpoC (HU725_002265): DNA-directed RNA polymerase subunit beta' [K03046; EC 2.7.7.6]
  rpoZ (HU725_022355): DNA-directed RNA polymerase subunit omega [K03060; EC 2.7.7.6]
